MapMan bin: Enzyme classification > EC_2 transferases > EC_2.4 glycosyltransferase
Species: Acer truncatum
Database: MapMan bin assignment (PLAZA 5.0)
Identifier: 50.2.4
Parent bin: Enzyme classification > EC_2 transferases

Genes assigned to this bin (153):
Atru.chr4.1434, Atru.chr9.963, Atru.chr1.1370, Atru.chr10.2195, Atru.chr2.708, Atru.chr1.1915, Atru.chr10.250, Atru.chr4.1520, Atru.chr2.3147, Atru.chr3.1405, Atru.chr5.637, Atru.chr5.635, Atru.chr4.1543, Atru.chr8.1007, Atru.chr7.540, Atru.chr13.737, Atru.chr6.1533, Atru.chr7.683, Atru.chr4.1144, Atru.chr7.705, Atru.chr3.244, Atru.chr2.711, Atru.chr5.2520, Atru.chr9.964, Atru.chr12.1540,
Atru.chr13.1163, Atru.chr12.273, Atru.chr5.185, Atru.chr11.782, Atru.chr1.3794, Atru.chr6.2734, Atru.chr6.1588, Atru.chr1.130, Atru.chr4.1539, Atru.chr7.522, Atru.chr4.1436, Atru.chr13.1147, Atru.chr9.2438, Atru.chr11.747, Atru.chr11.1999, Atru.chr1.1024, Atru.chr2.878, Atru.chr10.533, Atru.chr2.3518, Atru.chr5.2526, Atru.chr6.1507, Atru.chr10.1044, Atru.chr10.537, Atru.chr10.1566, Atru.chr3.3554,
Atru.chr8.2217, Atru.chr2.3517, Atru.chr3.1223, Atru.chr5.2224, Atru.chr8.1825, Atru.chr7.1556, Atru.chr9.417, Atru.chr3.846, Atru.chr2.1501, Atru.chr9.2025, Atru.chr3.2522, Atru.chr1.3481, Atru.chr4.1393, Atru.chr3.4136, Atru.chr3.1370, Atru.chr6.1168, Atru.chr11.2005, Atru.chr3.1369, Atru.chr2.3523, Atru.chr9.461, Atru.chr11.1812, Atru.chr8.1830, Atru.chr2.1600, Atru.chr2.3515, Atru.chr12.1294,
Atru.chr8.1824, Atru.chr8.973, Atru.chr2.1491, Atru.chr3.520, Atru.chr2.3520, Atru.chr13.735, Atru.chr13.1152, Atru.chr9.2415, Atru.chr1.3475, Atru.chr11.1958, Atru.chr8.1359, Atru.chr9.1792, Atru.chr3.1783, Atru.chr3.519, Atru.chr13.533, Atru.chr11.1811, Atru.chr3.1232, Atru.chr13.1157_Atru.chr13.1155, Atru.chr11.2, Atru.chr1.1788, Atru.chr11.868, Atru.chr10.2150, Atru.chr11.1540, Atru.chr9.2027, Atru.chr6.3502,
Atru.chr3.1224, Atru.chr4.1392, Atru.chr3.1393, Atru.chr4.1546, Atru.chr11.1, Atru.chr7.706, Atru.chr12.276, Atru.chr13.736, Atru.chr4.1544, Atru.chr10.1097, Atru.chr7.1415, Atru.chr6.2361, Atru.chr3.2528, Atru.chr3.1923, Atru.chr12.1575, Atru.chr6.3109, Atru.chr7.709, Atru.chr7.687_Atru.chr7.697, Atru.chr13.734, Atru.chr6.1584, Atru.chr2.3522, Atru.chr13.1189, Atru.chr5.636, Atru.chr8.2219, Atru.chr3.1394,
Atru.chr5.638, Atru.chr13.1160, Atru.chr13.1161, Atru.chr10.1881, Atru.chr3.1083, Atru.chr13.1756, Atru.chr7.641, Atru.chr10.251, Atru.chr8.1006, Atru.chr11.1411, Atru.chr11.2678, Atru.chr3.1396, Atru.chr4.1145, Atru.chr4.1487, Atru.chr10.1948, Atru.chr6.1623, Atru.chr12.275, Atru.chr3.1409, Atru.chr5.2629, Atru.chr4.1486, Atru.chr6.1788, Atru.chr10.253, Atru.chr12.1584, Atru.chr3.1708, Atru.chr10.1449,
Atru.chr2.1601, Atru.chr2.2386, Atru.chr10.488
